Siroheme biosynthesis in Mucilaginibacter paludis DSM 18603

Class: Porphyrin-containing compound metabolism. Proteins placed by automatic annotation (unreviewed entries).

Sub-pathway: sirohydrochlorin from precorrin-2
Step 1 of 1: precorrin-2 dehydrogenase (EC 1.3.1.76). Genes: Mucpa_0045 (H1YCR2)
  precorrin-2 + NAD(+) = sirohydrochlorin + NADH + 2 H(+) [RHEA:15613]
